Glycine and Serine Metabolism in Mycobacterium mageritense DSM 44476 CIP 104973
Subsystem of EMBL GEMs Mycobacterium mageritense DSM 44476 CIP 104973, a genome-scale metabolic model of Mycobacterium mageritense DSM 44476 CIP 104973. It holds 10 reactions and 14 genes.
The model file names no subsystems; reactions are grouped by the subsystem or pathway that their identifiers have in BiGG, VMH, KEGG or MetaCyc, so a group may be only a fragment of its pathway.

- Nicotinamide adenine dinucleotide phosphate + D-Serine ⇌ 2-Aminomalonate semialdehyde + H+ + Nicotinamide adenine dinucleotide phosphate - reduced in the cytosol. D-serine dehydrogenase, encoded by WP_036429614.1.
- Nicotinamide adenine dinucleotide phosphate + L-Serine ⇌ 2-Aminomalonate semialdehyde + H+ + Nicotinamide adenine dinucleotide phosphate - reduced in the cytosol. L-serine dehydrogenase (EC 1.1.1.276), encoded by WP_036429614.1.
- ATP + (R)-Glycerate → D-Glycerate 2-phosphate + ADP + H+ in the cytosol. Glycerate kinase (EC 2.7.1.31), encoded by WP_036436791.1.
- 3-Phospho-D-glycerate + Nicotinamide adenine dinucleotide → 3-Phosphohydroxypyruvate + H+ + Nicotinamide adenine dinucleotide - reduced in the cytosol. Phosphoglycerate dehydrogenase (EC 1.1.1.95), encoded by WP_036436503.1 or WP_036438006.1.
- 3-Phosphohydroxypyruvate + L-Glutamate → 2-Oxoglutarate + O-Phospho-L-serine in the cytosol. Phosphoserine transaminase (EC 2.6.1.52), encoded by WP_036433675.1.
- H2O + O-Phospho-L-serine → Phosphate + L-Serine in the cytosol. Phosphoserine phosphatase (L-serine) (EC 3.1.3.3), encoded by WP_036429556.1 or WP_036436391.1.
- L-Serine + 5,6,7,8-Tetrahydrofolate ⇌ Glycine + H2O + 5,10-Methylenetetrahydrofolate in the cytosol. Glycine hydroxymethyltransferase, reversible (EC 2.1.2.1), encoded by WP_036433472.1 or WP_036437844.1 or WP_036437847.1.
- L-Serine → Ammonium + Pyruvate in the cytosol. L-serine deaminase (EC 4.3.1.19), encoded by WP_036427993.1 or WP_036440074.1.
- D-Serine → Ammonium + Pyruvate in the cytosol. D-serine deaminase (EC 4.3.1.18), encoded by WP_036427993.1.
- Nicotinamide adenine dinucleotide + L-Threonine → L-2-Amino-3-oxobutanoate + H+ + Nicotinamide adenine dinucleotide - reduced in the cytosol. L-threonine dehydrogenase (EC 1.1.1.103), encoded by WP_036433383.1 or WP_036442327.1.